L-histidine biosynthesis in Flavobacterium hiemivividum

Class: Amino-acid biosynthesis. Proteins placed by automatic annotation (unreviewed entries).

Sub-pathway: L-histidine from 5-phospho-alpha-D-ribose 1-diphosphate
Step 1 of 9: ATP phosphoribosyltransferase (EC 2.4.2.17). Genes: hisG (E0F98_05605, A0A4R5D5C5)
  1-(5-phospho-beta-D-ribosyl)-ATP + diphosphate = 5-phospho-alpha-D-ribose 1-diphosphate + ATP [RHEA:18473]
Step 3 of 9: phosphoribosyl-AMP cyclohydrolase (EC 3.5.4.19); phosphoribosyl-ATP diphosphatase (EC 3.6.1.31). Genes: hisI (E0F98_05640, A0A4R5CXQ1)
  1-(5-phospho-beta-D-ribosyl)-5'-AMP + H2O = 1-(5-phospho-beta-D-ribosyl)-5-[(5-phospho-beta-D-ribosylamino)methylideneamino]imidazole-4-carboxamide [RHEA:20049]
  1-(5-phospho-beta-D-ribosyl)-ATP + H2O = 1-(5-phospho-beta-D-ribosyl)-5'-AMP + diphosphate + H(+) [RHEA:22828]
Step 4 of 9: 1-(5-phosphoribosyl)-5-[(5-phosphoribosylamino)methylideneamino]imidazole-4-carboxamide isomerase (EC 5.3.1.16). Genes: hisA (E0F98_05630, A0A4R5D1A7)
  1-(5-phospho-beta-D-ribosyl)-5-[(5-phospho-beta-D-ribosylamino)methylideneamino]imidazole-4-carboxamide = 5-[(5-phospho-1-deoxy-D-ribulos-1-ylimino)methylamino]-1-(5-phospho-beta-D-ribosyl)imidazole-4-carboxamide [RHEA:15469]
Step 5 of 9: imidazole glycerol-phosphate synthase (EC 4.3.2.10). Genes: hisF (E0F98_05635, A0A4R5D2B5)
  5-[(5-phospho-1-deoxy-D-ribulos-1-ylimino)methylamino]-1-(5-phospho-beta-D-ribosyl)imidazole-4-carboxamide + L-glutamine = D-erythro-1-(imidazol-4-yl)glycerol 3-phosphate + 5-amino-1-(5-phospho-beta-D-ribosyl)imidazole-4-carboxamide + L-glutamate + H(+) [RHEA:24793]
Step 5 of 9: imidazole glycerol-phosphate synthase (EC 4.3.2.10); glutaminase (EC 3.5.1.2). Genes: hisH (E0F98_05625, A0A4R5CXP6)
  5-[(5-phospho-1-deoxy-D-ribulos-1-ylimino)methylamino]-1-(5-phospho-beta-D-ribosyl)imidazole-4-carboxamide + L-glutamine = D-erythro-1-(imidazol-4-yl)glycerol 3-phosphate + 5-amino-1-(5-phospho-beta-D-ribosyl)imidazole-4-carboxamide + L-glutamate + H(+) [RHEA:24793]
  L-glutamine + H2O = L-glutamate + NH4(+) [RHEA:15889]
Step 6 of 9: imidazoleglycerol-phosphate dehydratase (EC 4.2.1.19); histidinol-phosphatase (EC 3.1.3.15). Genes: hisB (E0F98_05620, A0A4V2Z1P2)
  D-erythro-1-(imidazol-4-yl)glycerol 3-phosphate = 3-(imidazol-4-yl)-2-oxopropyl phosphate + H2O [RHEA:11040]
  L-histidinol phosphate + H2O = L-histidinol + phosphate [RHEA:14465]
Step 7 of 9: histidinol-phosphate transaminase (EC 2.6.1.9). Genes: hisC (E0F98_05615, A0A4R5D081)
  L-histidinol phosphate + 2-oxoglutarate = 3-(imidazol-4-yl)-2-oxopropyl phosphate + L-glutamate [RHEA:23744]
Step 9 of 9: histidinol dehydrogenase (EC 1.1.1.23). Genes: hisD (E0F98_05610, A0A4R5CY97)
  L-histidinol + 2 NAD(+) + H2O = L-histidine + 2 NADH + 3 H(+) [RHEA:20641]
